Polypeptide chain elongation in Roseovarius gaetbuli

Class: Protein biosynthesis. Proteins placed by automatic annotation (unreviewed entries).

Other members. Genes: efp (ROG8370_02669, A0A1X6ZQC7)
